MapMan bin: External stimuli response > light > UV-B light > transcriptional regulator (HY5)
Species: Quercus lobata
Database: MapMan bin assignment (PLAZA 5.0)
Identifier: 26.1.3.2
Parent bin: External stimuli response > light > UV-B light

Genes assigned to this bin (2):
- HY5 (Basic-leucine zipper (bZIP) transcription factor family protein)
- QL06p014769
